# Cyanoamino acid metabolism - Chromobacterium violaceum
KEGG pathway cvi00460
Organism: Chromobacterium violaceum (Prokaryotes > Bacteria > Betaproteobacteria > Chromobacterium)
The steps and any description are KEGG's general ones. This genome's genes are matched to them by orthology.
Class: Metabolism > Metabolism of other amino acids

Reactions
- L-Asparagine => L-Aspartate. L-Asparagine + H2O <=> L-Aspartate + Ammonia (R00485, EC 3.5.1.1). Catalysed by L-asparaginase: ansA (CV_1687); L-asparaginase / beta-aspartyl-peptidase: CV_4047.
- 3-Cyano-L-alanine => gamma-Glutamyl-beta-cyanoalanine. 3-Cyano-L-alanine + L-Glutamate <=> gamma-Glutamyl-beta-cyanoalanine + H2O (R03970, EC 2.3.2.2). Catalysed by gamma-glutamyltranspeptidase / glutathione hydrolase: ggt (CV_1415).
- 3-Aminopropiononitrile => gamma-Glutamyl-beta-aminopropiononitrile. 3-Aminopropiononitrile + L-Glutamate <=> gamma-Glutamyl-beta-aminopropiononitrile + H2O (R03971, EC 2.3.2.2). Catalysed by gamma-glutamyltranspeptidase / glutathione hydrolase: ggt.
- Glycine <=> L-Serine. 5,10-Methylenetetrahydrofolate + Glycine + H2O <=> Tetrahydrofolate + L-Serine (R00945, EC 2.1.2.1). Catalysed by glycine hydroxymethyltransferase: glyA (CV_1286).
- Glycine => Hydrogen cyanide. Glycine + 2 Acceptor <=> Hydrogen cyanide + CO2 + 2 Reduced acceptor (R05704, EC 1.4.99.5). Catalysed by hydrogen cyanide synthase HcnA: hcnA (CV_1684); hydrogen cyanide synthase HcnB: hcnB (CV_1683); hydrogen cyanide synthase HcnC: hcnC (CV_1682).
